D-glycero-D-manno-heptose 7-phosphate biosynthesis in Leptospira neocaledonica

Class: Carbohydrate biosynthesis. Proteins placed by automatic annotation (unreviewed entries).

Sub-pathway: D-glycero-alpha-D-manno-heptose 7-phosphate and D-glycero-beta-D-manno-heptose 7-phosphate from sedoheptulose 7-phosphate
Step 1 of 1: D-sedoheptulose-7-phosphate isomerase (EC 5.3.1.28). Genes: gmhA (CH365_01310, A0A2N0A4P9)
  2 D-sedoheptulose 7-phosphate = D-glycero-alpha-D-manno-heptose 7-phosphate + D-glycero-beta-D-manno-heptose 7-phosphate [RHEA:27489]
